Trehalose biosynthesis in Mycobacterium helveticum

Class: Glycan biosynthesis. Proteins placed by automatic annotation (unreviewed entries).

Member: trehalose-phosphatase (EC 3.1.3.12). Genes: otsB (FPZ47_06610, A0A557XXY8)
  alpha,alpha-trehalose 6-phosphate + H2O = alpha,alpha-trehalose + phosphate [RHEA:23420]
Other members. Genes: treZ (FPZ47_16210, A0A557XN69)
